Pathway: Taurine and hypotaurine metabolism - Sporomusa paucivorans
KEGG pathway spax00430
Organism: Sporomusa paucivorans (Prokaryotes > Bacteria > other Bacillota > Sporomusa)
Projected from a reference pathway through KEGG orthologs, so not all of it need apply to this organism.
Only part of this genome's gene assignments is listed here.
Class: Metabolism > Metabolism of other amino acids

Reactions
Acetyl-CoA <=> Acetyl phosphate. Acetyl-CoA + Orthophosphate <=> CoA + Acetyl phosphate (R00230, EC 2.3.1.8). Catalysed by putative phosphotransacetylase: pduL_1 (SPX_10700), pduL_2 (SPX_20880).
Sulfoacetate => Sulfoacetyl-CoA. Sulfoacetate + CoA + ATP <=> Sulfoacetyl-CoA + AMP + Diphosphate (R13030, EC 6.2.1.-). Catalysed by sulfoacetate-CoA ligase: sauT (SPX_29280).
